Photosynthesis > photophosphorylation > photosystem I > LHC-I complex > component LHCa1
Aquilegia oxysepala, MapMan bin assignment (PLAZA 5.0)

Identifier: 1.1.4.1.1
Parent bin: Photosynthesis > photophosphorylation > photosystem I > LHC-I complex

Genes assigned to this bin (1):
- Aqoxy3G02774
